N-acetylmuramate degradation in Enterococcus columbae DSM 7374 = ATCC 51263

Class: Amino-sugar metabolism. Proteins placed by automatic annotation (unreviewed entries).

Member: N-acetylmuramic acid 6-phosphate etherase (EC 4.2.1.126). Genes: murQ (I568_00887, S0KHC4)
  N-acetyl-D-muramate 6-phosphate + H2O = N-acetyl-D-glucosamine 6-phosphate + (R)-lactate [RHEA:26410]
